MapMan bin: RNA processing > RNA modification > adenosine deamination > TAD2-TAD3 tRNA adenosine deaminase complex > component TAD2
Species: Quercus lobata
Database: MapMan bin assignment (PLAZA 5.0)
Identifier: 16.5.1.2.1
Parent bin: RNA processing > RNA modification > adenosine deamination > TAD2-TAD3 tRNA adenosine deaminase complex

Genes assigned to this bin (1):
- QL07p021332
